Trehalose biosynthesis in Gossypium barbadense

Class: Glycan biosynthesis. Proteins placed by automatic annotation (unreviewed entries).

Member: trehalose-phosphatase (EC 3.1.3.12). Genes: ES319_D03G186600v1 (A0A2P5VPM5), ES319_A03G069900v1 (A0A2P5XWN0), ES319_D12G106800v1 (A0A5J5NX24), ES319_D12G224100v1 (A0A5J5P2C5), ES319_D12G245100v1 (A0A5J5P2H8), ES319_D12G277400v1 (A0A5J5P439), ES319_D11G238200v1 (A0A5J5PEW6), ES319_D09G199100v1 (A0A5J5Q6Z7), ES319_D06G043100v1 (A0A5J5QXJ7), ES319_D05G240500v1 (A0A5J5RHE2), ES319_D03G037800v1 (A0A5J5S0H8), ES319_D03G128600v1 (A0A5J5S3P3), ES319_D01G213200v1 (A0A5J5SR58), ES319_A12G208900v1 (A0A5J5TDE9), ES319_A12G228300v1 (A0A5J5TDP0), ES319_A12G262700v1 (A0A5J5TIH6), ES319_A11G211800v1 (A0A5J5TRD2), ES319_A09G193300v1 (A0A5J5UGT3), ES319_A06G042500v1 (A0A5J5V9J4), ES319_A05G236700v1 (A0A5J5VTA0), ES319_A03G016100v1 (A0A5J5WBU4), ES319_A02G157500v1 (A0A5J5WSA8), ES319_A01G198000v1 (A0A5J5X2C4)
  alpha,alpha-trehalose 6-phosphate + H2O = alpha,alpha-trehalose + phosphate [RHEA:23420]
